A KEGG organism pathway
Organism: Pseudobdellovibrio exovorus (Prokaryotes > Bacteria > Bdellovibrionota > Pseudobdellovibrio)
The steps and any description are KEGG's general ones. This genome's genes are matched to them by orthology.
Only part of this genome's gene assignments is listed here.

Reactions:
  Acetyl-CoA => Acetoacetyl-CoA. 2 Acetyl-CoA <=> CoA + Acetoacetyl-CoA (R00238, EC 2.3.1.9). Catalysed by acetyl-CoA C-acetyltransferase: A11Q_1274, A11Q_2327.
  Propanoyl-CoA => (S)-Methylmalonyl-CoA. ATP + Propanoyl-CoA + HCO3- <=> ADP + Orthophosphate + (S)-Methylmalonyl-CoA (R01859, EC 6.4.1.3). Catalysed by propionyl-CoA carboxylase beta subunit: A11Q_2561.
  2-Phosphoglycolate => Glycolate. 2-Phosphoglycolate + H2O <=> Glycolate + Orthophosphate (R01334, EC 3.1.3.18). Catalysed by phosphoglycolate phosphatase: A11Q_2222.
  Hydrogen peroxide => Oxygen. 2 Hydrogen peroxide <=> Oxygen + 2 H2O (R00009, EC 1.11.1.6). Catalysed by catalase: A11Q_237.
  Glycine => L-Serine. 5,10-Methylenetetrahydrofolate + Glycine + H2O <=> Tetrahydrofolate + L-Serine (R00945, EC 2.1.2.1). Catalysed by glycine hydroxymethyltransferase: A11Q_1326.
  Glycine => Ammonia. Glycine + Tetrahydrofolate + NAD+ <=> 5,10-Methylenetetrahydrofolate + Ammonia + CO2 + NADH + H+ (R01221, EC 1.4.1.27). Catalysed by glycine cleavage system P protein (glycine dehydrogenase): A11Q_664; dihydrolipoyl dehydrogenase: A11Q_1817, A11Q_696; glycine cleavage system T protein (aminomethyltransferase): A11Q_661.
  Acetyl-CoA + Oxaloacetate <=> Citrate. Citrate + CoA <=> Acetyl-CoA + H2O + Oxaloacetate (R00351, EC 2.3.3.1, 2.3.3.5). Catalysed by citrate synthase: A11Q_2102; 2-methylcitrate synthase: A11Q_958.
  (S)-Malate <=> Oxaloacetate. (S)-Malate + NAD+ <=> Oxaloacetate + NADH + H+ (R00342, EC 1.1.1.37). Catalysed by malate dehydrogenase: A11Q_2510.
  L-Glutamate => L-Glutamine. ATP + L-Glutamate + Ammonia <=> ADP + Orthophosphate + L-Glutamine (R00253, EC 6.3.1.2). Catalysed by glutamine synthetase: A11Q_1691.
  Acetate => Acetyl-CoA. ATP + Acetate + CoA <=> AMP + Diphosphate + Acetyl-CoA (R00235, EC 6.2.1.1). Catalysed by acetyl-CoA synthetase: A11Q_1634.

This pathway is Glyoxylate and dicarboxylate metabolism - Pseudobdellovibrio exovorus.
KEGG pathway bex00630
Class: Metabolism > Carbohydrate metabolism

Modules complete in this genome:
  Glycine cleavage system (M00621)
